Adenosylcobalamin biosynthesis in Rhodanobacter lindaniclasticus

Class: Cofactor biosynthesis. Proteins placed by automatic annotation (unreviewed entries).

Sub-pathway: adenosylcobalamin from cob(II)yrinate a,c-diamide
Step 2 of 7: corrinoid adenosyltransferase (EC 2.5.1.17). Genes: B1991_02805 (A0A4S3KKM0)
  2 cob(II)yrinate a,c diamide + reduced [electron-transfer flavoprotein] + 2 ATP = 2 adenosylcob(III)yrinate a,c-diamide + 2 triphosphate + oxidized [electron-transfer flavoprotein] + 3 H(+) [RHEA:11528]
  2 cob(II)alamin + reduced [electron-transfer flavoprotein] + 2 ATP = 2 adenosylcob(III)alamin + 2 triphosphate + oxidized [electron-transfer flavoprotein] + 3 H(+) [RHEA:28671]

Sub-pathway: precorrin-2 from uroporphyrinogen III
Step 1 of 1: uroporphyrinogen-III C-methyltransferase (EC 2.1.1.107); precorrin-2 dehydrogenase (EC 1.3.1.76); sirohydrochlorin ferrochelatase (EC 4.99.1.4). Genes: cysG (B1991_09780, A0A4S3KF46)
  uroporphyrinogen III + 2 S-adenosyl-L-methionine = precorrin-2 + 2 S-adenosyl-L-homocysteine + H(+) [RHEA:32459]
  precorrin-2 + NAD(+) = sirohydrochlorin + NADH + 2 H(+) [RHEA:15613]
  siroheme + 2 H(+) = sirohydrochlorin + Fe(2+) [RHEA:24360]
